Organism: Trinickia violacea. Proteins placed by automatic annotation (unreviewed entries).

Sub-pathway: glycine from L-threonine
Step 1 of 2: L-threonine 3-dehydrogenase (EC 1.1.1.103). Genes: tdh (FAZ95_24060, A0A4P8J1P5)
  L-threonine + NAD(+) = (2S)-2-amino-3-oxobutanoate + NADH + H(+) [RHEA:13161]
Step 2 of 2: glycine C-acetyltransferase (EC 2.3.1.29). Genes: kbl (FAZ95_24055, A0A4P8ISV5)
  glycine + acetyl-CoA = (2S)-2-amino-3-oxobutanoate + CoA [RHEA:20736]

Pathway: L-threonine degradation via oxydo-reductase pathway (amino-acid degradation) in Trinickia violacea.
